Predicted complex CACNG6-RNF121-SLC38A3
Organism: Homo sapiens
Complex Portal accession: CPX-24140

Components:
- SLC38A3 (Sodium-coupled neutral amino acid transporter 3, UniProt Q99624)
- CACNG6 (Voltage-dependent calcium channel gamma-6 subunit, UniProt Q9BXT2)
- RNF121 (E3 ubiquitin ligase RNF121, UniProt Q9H920)

hu.MAP: huMAP3_11595.1
Evidence: machine learning method evidence used in automatic assertion (ECO:0008004)